A KEGG organism pathway
Organism: Streptomyces seoulensis (Prokaryotes > Bacteria > Actinomycetota > Streptomyces)
Genes are placed on KEGG's reference pathway by orthology. The organism may not use every step.

[Reaction sequence 1]
1) Propanoyl-CoA => (S)-Methylmalonyl-CoA. ATP + Propanoyl-CoA + HCO3- <=> ADP + Orthophosphate + (S)-Methylmalonyl-CoA (R01859, EC 6.4.1.3). Catalysed by acetyl-CoA/propionyl-CoA/long-chain acyl-CoA carboxylase, biotin carboxylase, biotin carboxyl carrier protein: D0Z67_18305; propionyl-CoA/long-chain acyl-CoA carboxylase carboxyl transferase subunit: D0Z67_18330; acyl-CoA carboxylase epsilon subunit: D0Z67_18325.
2) (S)-Methylmalonyl-CoA => (R)-Methylmalonyl-CoA. (R)-Methylmalonyl-CoA <=> (S)-Methylmalonyl-CoA (R02765, EC 5.1.99.1). Catalysed by methylmalonyl-CoA/ethylmalonyl-CoA epimerase: mce (D0Z67_20130).
3) (R)-Methylmalonyl-CoA <=> Succinyl-CoA (R00833, EC 5.4.99.2). Catalysed by methylmalonyl-CoA mutase: D0Z67_22710, D0Z67_22715.

[Reaction sequence 2 (genes listed for only part of it)]
1) Acetyl-CoA + Oxaloacetate <=> Citrate. Citrate + CoA <=> Acetyl-CoA + H2O + Oxaloacetate (R00351, EC 2.3.3.1). Catalysed by citrate synthase: D0Z67_22215, D0Z67_22220, D0Z67_10105, D0Z67_12610.
2) Citrate <=> cis-Aconitate. Citrate <=> cis-Aconitate + H2O (R01325, EC 4.2.1.3). Catalysed by aconitate hydratase: acnA (D0Z67_22845).
3) cis-Aconitate <=> Isocitrate. Isocitrate <=> cis-Aconitate + H2O (R01900, EC 4.2.1.3). Catalysed by aconitate hydratase: acnA.
4) Isocitrate => Glyoxylate. Reaction R00479. No gene is listed for this step.
5) Acetyl-CoA + Glyoxylate <=> (S)-Malate. (S)-Malate + CoA <=> Acetyl-CoA + H2O + Glyoxylate (R00472, EC 2.3.3.9). Catalysed by malate synthase: D0Z67_23630.
6) (S)-Malate <=> Oxaloacetate. (S)-Malate + NAD+ <=> Oxaloacetate + NADH + H+ (R00342, EC 1.1.1.37). Catalysed by malate dehydrogenase: D0Z67_17780.

[Further reactions]
* Acetyl-CoA => Acetoacetyl-CoA. 2 Acetyl-CoA <=> CoA + Acetoacetyl-CoA (R00238, EC 2.3.1.9). Catalysed by acetyl-CoA C-acetyltransferase: D0Z67_20135, D0Z67_24625, D0Z67_11480.
* (2S)-Ethylmalonyl-CoA <=> (2R)-Ethylmalonyl-CoA (R09979, EC 5.1.99.1). Catalysed by methylmalonyl-CoA/ethylmalonyl-CoA epimerase: mce.
* (2R)-Ethylmalonyl-CoA <=> (2S)-Methylsuccinyl-CoA (R09292, EC 5.4.99.63). Catalysed by ethylmalonyl-CoA mutase: D0Z67_24050.
* 2-Phosphoglycolate => Glycolate. 2-Phosphoglycolate + H2O <=> Glycolate + Orthophosphate (R01334, EC 3.1.3.18). Catalysed by phosphoglycolate phosphatase: D0Z67_12805.
* Glycolate + Oxygen <=> Glyoxylate + Hydrogen peroxide (R00475, EC 1.1.3.15). Catalysed by glycolate dehydrogenase FAD-linked subunit: D0Z67_10775.
* Hydrogen peroxide => Oxygen. 2 Hydrogen peroxide <=> Oxygen + 2 H2O (R00009, EC 1.11.1.6). Catalysed by catalase: D0Z67_28970.
* Glycine => L-Serine. 5,10-Methylenetetrahydrofolate + Glycine + H2O <=> Tetrahydrofolate + L-Serine (R00945, EC 2.1.2.1). Catalysed by glycine hydroxymethyltransferase: D0Z67_17875, D0Z67_19985, D0Z67_20490.
* Glycine => Ammonia. Glycine + Tetrahydrofolate + NAD+ <=> 5,10-Methylenetetrahydrofolate + Ammonia + CO2 + NADH + H+ (R01221, EC 1.4.1.27). Catalysed by glycine cleavage system P protein (glycine dehydrogenase): gcvP (D0Z67_03770); dihydrolipoyl dehydrogenase: lpdA (D0Z67_07760); glycine cleavage system T protein (aminomethyltransferase): gcvT (D0Z67_20500); glycine cleavage system H protein: gcvH (D0Z67_20495).
* Formate <=> CO2. Formate + NAD+ <=> H+ + CO2 + NADH (R00519, EC 1.17.1.9). Catalysed by formate dehydrogenase subunit gamma: D0Z67_05350.
* 2-Oxoglutarate + Glyoxylate => 2-Hydroxy-3-oxoadipate. 2-Hydroxy-3-oxoadipate + CO2 <=> 2-Oxoglutarate + Glyoxylate (R00474, EC 2.2.1.5). Catalysed by multifunctional 2-oxoglutarate metabolism enzyme: D0Z67_19795.
* Glycolate => Glyoxylate. Glycolate + Acceptor <=> Glyoxylate + Reduced acceptor (R00476, EC 1.1.99.14). Catalysed by glycolate dehydrogenase FAD-linked subunit: D0Z67_10775.
* L-Glutamate => L-Glutamine. ATP + L-Glutamate + Ammonia <=> ADP + Orthophosphate + L-Glutamine (R00253, EC 6.3.1.2). Catalysed by glutamine synthetase: D0Z67_04980, glnA (D0Z67_07835), D0Z67_07900, D0Z67_08010.
* D-Glycerate => 2-Phospho-D-glycerate. D-Glycerate + ATP <=> 2-Phospho-D-glycerate + ADP (R08572, EC 2.7.1.165). Catalysed by glycerate 2-kinase: D0Z67_24020.
* Acetate => Acetyl-CoA. ATP + Acetate + CoA <=> AMP + Diphosphate + Acetyl-CoA (R00235, EC 6.2.1.1). Catalysed by acetyl-CoA synthetase: D0Z67_23485, acs (D0Z67_15890).
* 4-Hydroxy-2-oxoglutarate <=> Pyruvate + Glyoxylate (R00470, EC 4.1.3.42). Catalysed by 2-dehydro-3-deoxyphosphogluconate aldolase / (4S)-4-hydroxy-2-oxoglutarate aldolase: D0Z67_25995, D0Z67_08215.
* N-Formylderivatives => Formate. 10-Formyltetrahydrofolate + H2O <=> Formate + Tetrahydrofolate (R00944, EC 3.5.1.10). Catalysed by formyltetrahydrofolate deformylase: purU (D0Z67_12535).

The pathway described above: Glyoxylate and dicarboxylate metabolism - Streptomyces seoulensis
KEGG pathway sseo00630
Class: Metabolism > Carbohydrate metabolism

[Modules complete in this genome]
* Propanoyl-CoA metabolism, propanoyl-CoA => succinyl-CoA (M00741)
* Glycine cleavage system (M00621)
